Organism: Spirodela polyrhiza
Source: MapMan bin assignment (PLAZA 5.0)

Genes assigned to this bin (1):
- Spipo4G0062200

MapMan bin: Amino acid metabolism > biosynthesis > aspartate family > aspartate-derived amino acids > aspartate kinase
Identifier: 4.1.2.2.1
Parent bin: Amino acid metabolism > biosynthesis > aspartate family > aspartate-derived amino acids
